Organism: Algoriphagus aquaeductus. Proteins placed by automatic annotation (unreviewed entries).

Other members. Genes: CLV31_10619 (A0A326S162)

Pathway: L-methionine biosynthesis via salvage pathway (amino-acid biosynthesis) in Algoriphagus aquaeductus.
